N(7)-methylguanine-tRNA biosynthesis in Plasmodium chabaudi chabaudi

Class: tRNA modification. Proteins placed by automatic annotation (unreviewed entries).

Member: tRNA (guanine(46)-N(7))-methyltransferase (EC 2.1.1.33). Genes: PCHAS_0923300 (A0A4V0K818)
  guanosine(46) in tRNA + S-adenosyl-L-methionine = N(7)-methylguanosine(46) in tRNA + S-adenosyl-L-homocysteine [RHEA:42708]
